One subsystem of EMBL GEMs Streptomonospora alba YIM 90003, a genome-scale metabolic model of Streptomonospora alba YIM 90003: 4 reactions and 2 genes.
The model file names no subsystems; reactions are grouped by the subsystem or pathway that their identifiers have in BiGG, VMH, KEGG or MetaCyc, so a group may be only a fragment of its pathway.

reaction | equation | compartment | EC | gene rule | PMID
Allantoin transport in via proton symport | Allantoin [extracellular space] + H+ [extracellular space] ⇌ Allantoin [cytosol] + H+ [cytosol] | several | - | - | -
Deoxyadenosine kinase | ATP + Deoxyadenosine → ADP + DAMP + H+ | cytosol | 2.7.1.76 | - | -
Gnnuc | Guanosine + H2O → Guanine + D-Ribose | cytosol | 3.2.2.8 | WP_052810176.1 | -
Nucleoside diphosphate kinase  ATPIDP | ATP + IDP → ADP + ITP | cytosol | 2.7.4.6 | WP_040274105.1 | -

Genes: WP_052810176.1, WP_040274105.1

Subsystem: Purine metabolism